A KEGG organism pathway
Organism: Photorhabdus thracensis (Prokaryotes > Bacteria > Enterobacteria > Photorhabdus)
Derived from the reference map by orthology, which does not show that the pathway is active here.

Reaction sequence 1
Step 1: UDP-glucose => UDP-glucuronate. UDP-glucose + H2O + 2 NAD+ <=> UDP-glucuronate + 2 NADH + 2 H+ (R00286, EC 1.1.1.22). Catalysed by UDPglucose 6-dehydrogenase: VY86_18935.
Step 2: UDP-glucuronate <=> UDP-D-galacturonate (R01385, EC 5.1.3.6). Catalysed by UDP-glucuronate 4-epimerase: VY86_18940.

Further reactions
  Ascorbate => L-Ascorbate 6-phosphate. Protein N(pi)-phospho-L-histidine + Ascorbate <=> Protein histidine + L-Ascorbate 6-phosphate (R07671, EC 2.7.1.194). Catalysed by ascorbate PTS system EIIA or EIIAB component: cmtB (VY86_21095); ascorbate PTS system EIIB component: VY86_21090; ascorbate PTS system EIIC component: VY86_21085.
  D-Glucuronolactone <=> D-Glucarate. D-Glucuronolactone + NAD+ + 2 H2O <=> D-Glucarate + NADH + H+ (R02957, EC 1.2.1.3). Catalysed by aldehyde dehydrogenase (NAD+): VY86_14745.
  2,5-Dioxopentanoate <=> 2-Oxoglutarate. 2,5-Dioxopentanoate + NADP+ + H2O <=> 2-Oxoglutarate + NADPH + H+ (R00264, EC 1.2.1.26, 1.2.1.3). Catalysed by aldehyde dehydrogenase (NAD+): VY86_14745; 2,5-dioxopentanoate dehydrogenase: VY86_20735.

Name of this pathway: Ascorbate and aldarate metabolism - Photorhabdus thracensis
KEGG pathway ptt00053
Class: Metabolism > Carbohydrate metabolism

Modules complete in this genome
  UDP-GlcA/GalA biosynthesis, UDP-Glc => UDP-GlcA => UDP-GalA (M00999)
